A KEGG organism pathway
Organism: Rickettsia asembonensis (Prokaryotes > Bacteria > Alphaproteobacteria > Rickettsia)
Derived from the reference map by orthology, which does not show that the pathway is active here.
Only part of this genome's gene assignments is listed here.

[Genes]
* PG979_001347: Transcription termination factor Rho [K03628]
* PG979_000088: 60 kDa chaperonin 1 [K04077; EC 5.6.1.7]
* PG979_001238: Ribonuclease J 1 [K12574; EC 3.1.-.-]

The pathway described above: RNA degradation - Rickettsia asembonensis
KEGG pathway rase03018
Class: Genetic Information Processing > Folding, sorting and degradation

The correct processing, quality control and turnover of cellular RNA molecules are critical to many aspects in the expression of genetic information. In eukaryotes, two major pathways of mRNA decay exist and both pathways are initiated by poly(A) shortening of the mRNA. In the 5' to 3' pathway, this is followed by decapping which then permits the 5' to 3' exonucleolytic degradation of transcripts. In the 3' to 5' pathway, the exosome, a large multisubunit complex, plays a key role. The exosome exists in archaeal cells, too. In bacteria, endoribonuclease E, a key enzyme involved in RNA decay and processing, organizes a protein complex called degradosome. RNase E or R interacts with the phosphate-dependent exoribonuclease polynucleotide phosphorylase, DEAD-box helicases, and additional factors in the RNA-degrading complex.
